Organism: Marmoricola solisilvae YR1, genome GCF_031656915.1 (Actinomycetota); 6 of 9 orthologous groups of one pathway present.

- SecA, Preprotein translocase subunit SecA (COG0653): Q9R13_RS07205 (WP_310964389.1, 926 aa)
- SecE, Preprotein translocase subunit SecE (COG0690): Q9R13_RS10555 (WP_310961137.1, 78 aa)
- SecY, Preprotein translocase subunit SecY (COG0201): Q9R13_RS10290 (WP_310961068.1, 431 aa)
- Srp, Signal recognition particle GTPase Srp/Ffh (COG0541): Q9R13_RS19590 (WP_310962855.1, 525 aa)
- FtsY, Signal recognition particle GTPase FtsY (COG0552): Q9R13_RS19560 (WP_310962849.1, 385 aa)
- YidC, Membrane protein insertase Oxa1/YidC/SpoIIIJ (COG0706): Q9R13_RS13885 (WP_310961764.1, 341 aa)
Not found in this genome: SecB (COG1952), SecG (COG1314), Oxa1 (COG1422)

Pathway or system: Sec pathway.
